L-methionine biosynthesis via de novo pathway in Robertkochia marina

Class: Amino-acid biosynthesis. Proteins placed by automatic annotation (unreviewed entries).

Sub-pathway: L-homocysteine from O-succinyl-L-homoserine
Step 1 of 1. Genes: metZ (E7Z59_00890, A0A4V3UYA2)
  O-succinyl-L-homoserine + hydrogen sulfide = L-homocysteine + succinate [RHEA:27826]

Sub-pathway: L-homoserine from L-aspartate
Step 1 of 3: aspartate kinase (EC 2.7.2.4). Genes: E7Z59_04785 (A0A4S3M3H0)
  L-aspartate + ATP = 4-phospho-L-aspartate + ADP [RHEA:23776]
Step 1 of 3: aspartate kinase (EC 2.7.2.4); homoserine dehydrogenase (EC 1.1.1.3). Genes: thrA (E7Z59_12980, A0A4S3M151), thrA (E7Z59_00895, A0A4S3M2L5)
  L-aspartate + ATP = 4-phospho-L-aspartate + ADP [RHEA:23776]
  L-homoserine + NAD(+) = L-aspartate 4-semialdehyde + NADH + H(+) [RHEA:15757]
  L-homoserine + NADP(+) = L-aspartate 4-semialdehyde + NADPH + H(+) [RHEA:15761]
Step 2 of 3: aspartate-semialdehyde dehydrogenase (EC 1.2.1.11). Genes: asd (E7Z59_02555, A0A4S3M4J0)
  L-aspartate 4-semialdehyde + phosphate + NADP(+) = 4-phospho-L-aspartate + NADPH + H(+) [RHEA:24284]

Sub-pathway: L-methionine from L-homocysteine (MetH route)
Step 1 of 1: methionine synthase (EC 2.1.1.13). Genes: metH (E7Z59_00880, A0A4S3M1K0)
  (6S)-5-methyl-5,6,7,8-tetrahydrofolate + L-homocysteine = (6S)-5,6,7,8-tetrahydrofolate + L-methionine [RHEA:11172]
